A KEGG organism pathway
Organism: Myxococcus virescens (Prokaryotes > Bacteria > Myxococcota > Myxococcus)
The steps and any description are KEGG's general ones. This genome's genes are matched to them by orthology.
Only part of this genome's gene assignments is listed here.

Reactions:
* 1-Hydroxymethylnaphthalene => 1-Naphthaldehyde. 1-Hydroxymethylnaphthalene + NAD+ <=> 1-Naphthaldehyde + NADH + H+ (R06917, EC 1.1.1.1). Catalysed by S-(hydroxymethyl)glutathione dehydrogenase / alcohol dehydrogenase: ACN6A1_01195.
* (2-Naphthyl)methanol => 2-Naphthaldehyde. (2-Naphthyl)methanol + NAD+ <=> 2-Naphthaldehyde + NADH + H+ (R06927, EC 1.1.1.1). Catalysed by S-(hydroxymethyl)glutathione dehydrogenase / alcohol dehydrogenase: ACN6A1_01195.

This pathway is Naphthalene degradation - Myxococcus virescens.
KEGG pathway mvh00626
Class: Metabolism > Xenobiotics biodegradation and metabolism
